Pyridoxal phosphate biosynthesis in Rhodobaca barguzinensis alga05

Genome GCF_001870665.2 (Alphaproteobacteria); 5 of 8 orthologous groups present.

- PdxB, 4-phosphoerythronate dehydrogenase (COG1052; EC 1.1.1.290): BG454_RS11575 (WP_071480884.1, 317 aa), BG454_RS12590 (WP_071481047.1, 328 aa)
  4-phospho-D-erythronate + NAD(+) = (R)-3-hydroxy-2-oxo-4-phosphooxybutanoate + NADH + H(+)
- dxs, Deoxyxylulose-5-phosphate synthase (COG1154; EC 2.2.1.7): BG454_RS03075 (WP_071479739.1, 638 aa), BG454_RS15970 (WP_071481577.1, 638 aa)
  D-glyceraldehyde 3-phosphate + pyruvate + H(+) = 1-deoxy-D-xylulose 5-phosphate + CO2
- pdxA, 4-hydroxy-L-threonine phosphate dehydrogenase PdxA (COG1995; EC 1.1.1.262): BG454_RS10965 (WP_071480786.1, 321 aa)
  4-(phosphooxy)-L-threonine + NAD(+) = 3-amino-2-oxopropyl phosphate + CO2 + NADH
- pdxJ, Pyridoxine 5'-phosphate synthase PdxJ (COG0854; EC 2.6.99.2): BG454_RS04140 (WP_071479193.1, 252 aa)
  3-amino-2-oxopropyl phosphate + 1-deoxy-D-xylulose 5-phosphate = pyridoxine 5'-phosphate + phosphate + 2 H2O + H(+)
- pdxH, Pyridoxine/pyridoxamine 5'-phosphate oxidase (COG0259; EC 1.4.3.5): BG454_RS01335 (WP_071480015.1, 189 aa), BG454_RS12490 (WP_071481029.1, 201 aa)
  (1) pyridoxamine 5'-phosphate + O2 + H2O = pyridoxal 5'-phosphate + H2O2 + NH4(+). (2) pyridoxine 5'-phosphate + O2 = pyridoxal 5'-phosphate + H2O2
Not found in this genome: pdxK (COG2240), SNZ1 (COG0214), SNZ2 (COG0311)
